AGORA2 Weissella koreensis KCTC 3621: Thiamine metabolism
Organism: Weissella koreensis KCTC 3621
5 reactions and 7 genes.

1. hydroxyethylthiazole kinase (HETZK), EC 2.7.1.50
   4-Methyl-5-(2-hydroxyethyl)-thiazole + ATP -> 4-Methyl-5-(2-phosphoethyl)-thiazole + ADP + H+  (cytosol)
   Genes: JC2156_RS06785

2. thiamine-phosphate diphosphorylase (TMPPP), EC 2.5.1.3
   2-Methyl-4-amino-5-hydroxymethylpyrimidine diphosphate + 4-Methyl-5-(2-phosphoethyl)-thiazole + H+ -> Diphosphate + Thiamin monophosphate  (cytosol)
   Genes: JC2156_RS06775

3. hydroxymethylpyrimidine kinase (ATP) (HMPK1), EC 2.7.1.49
   4-Amino-5-hydroxymethyl-2-methylpyrimidine + ATP -> 4-Amino-2-methyl-5-phosphomethylpyrimidine + ADP + H+  (cytosol)
   Genes: JC2156_RS04155 or JC2156_RS06780 or JC2156_RS03485

4. phosphomethylpyrimidine kinase (PMPK), EC 2.7.4.7
   4-Amino-2-methyl-5-phosphomethylpyrimidine + ATP -> 2-Methyl-4-amino-5-hydroxymethylpyrimidine diphosphate + ADP  (cytosol)
   Genes: JC2156_RS03485 or JC2156_RS06780 or JC2156_RS04155

5. Thiamin Pyrophosphokinase (Ec 2.7.6.2) (TMDPK)
   ATP + Thiamin -> AMP + H+ + Thiamine diphosphate  (cytosol)
   Genes: JC2156_RS04445 or JC2156_RS03775

Genes: JC2156_RS06785, JC2156_RS04155, JC2156_RS06780, JC2156_RS03485, JC2156_RS04445, JC2156_RS03775, JC2156_RS06775